A KEGG organism pathway
Organism: Xanthomonas cucurbitae (Prokaryotes > Bacteria > other Gammaproteobacteria > Xanthomonas)
Projected from a reference pathway through KEGG orthologs, so not all of it need apply to this organism.
Only part of this genome's gene assignments is listed here.

Reaction sequence 1:
1. Phosphatidate => CDP-diacylglycerol. CTP + Phosphatidate <=> Diphosphate + CDP-diacylglycerol (R01799, EC 2.7.7.41). Catalysed by phosphatidate cytidylyltransferase: EBN15_05940, EBN15_16680.
2. CDP-diacylglycerol => Phosphatidylserine. CDP-diacylglycerol + L-Serine <=> CMP + Phosphatidylserine (R01800, EC 2.7.8.8). Catalysed by CDP-diacylglycerol---serine O-phosphatidyltransferase: pssA (EBN15_02545), EBN15_10975.
3. Phosphatidylserine => Phosphatidylethanolamine. Phosphatidylserine <=> Phosphatidylethanolamine + CO2 (R02055, EC 4.1.1.65). Catalysed by phosphatidylserine decarboxylase: psd (EBN15_08495).

Further reactions:
- 1,2-Diacyl-sn-glycerol => Phosphatidate. ATP + 1,2-Diacyl-sn-glycerol <=> ADP + Phosphatidate (R02240, EC 2.7.1.107). Catalysed by diacylglycerol kinase (ATP): EBN15_03220.
- Phosphatidylcholine => Choline phosphate + 1,2-Diacyl-sn-glycerol. Phosphatidylcholine + H2O <=> 1,2-Diacyl-sn-glycerol + Choline phosphate (R01312, EC 3.1.4.3). Catalysed by phospholipase C: EBN15_13875.
- Phosphatidylcholine => 1-Acyl-sn-glycero-3-phosphocholine. Phosphatidylcholine + H2O <=> 1-Acyl-sn-glycero-3-phosphocholine + Fatty acid (R01315, EC 3.1.1.4). Catalysed by phospholipase A1/A2: EBN15_06165.
- Phosphatidylcholine => 2-Acyl-sn-glycero-3-phosphocholine. Phosphatidylcholine + H2O <=> 2-Acyl-sn-glycero-3-phosphocholine + Fatty acid (R01316, EC 3.1.1.32). Catalysed by phospholipase A1/A2: EBN15_06165.
- sn-Glycero-3-phosphocholine => sn-Glycerol 3-phosphate + Choline. sn-Glycero-3-phosphocholine + H2O <=> Choline + sn-Glycerol 3-phosphate (R01030, EC 3.1.4.46). Catalysed by glycerophosphoryl diester phosphodiesterase: EBN15_04580, EBN15_19980.
- sn-Glycerol 3-phosphate <=> Glycerone phosphate. sn-Glycerol 3-phosphate + NAD+ <=> Glycerone phosphate + NADH + H+ (R00842, EC 1.1.1.94). Catalysed by glycerol-3-phosphate dehydrogenase (NAD(P)+): EBN15_19145.
- 1-Acyl-sn-glycerol 3-phosphate => Phosphatidate. Phosphatidate + CoA <=> 1-Acyl-sn-glycerol 3-phosphate + Acyl-CoA (R02241, EC 2.3.1.51). Catalysed by 1-acyl-sn-glycerol-3-phosphate acyltransferase: EBN15_01250.
- sn-Glycerol 3-phosphate <=> Glycerone phosphate. sn-Glycerol 3-phosphate + NADP+ <=> Glycerone phosphate + NADPH + H+ (R00844, EC 1.1.1.94). Catalysed by glycerol-3-phosphate dehydrogenase (NAD(P)+): EBN15_19145.
- sn-Glycerol 3-phosphate <=> Glycerone phosphate. sn-Glycerol 3-phosphate + FAD <=> Glycerone phosphate + FADH2 (R00848, EC 1.1.5.3). Catalysed by glycerol-3-phosphate dehydrogenase: EBN15_01795.
- sn-Glycerol 3-phosphate => 1-Acyl-sn-glycerol 3-phosphate. sn-Glycerol 3-phosphate + Acyl-CoA <=> 1-Acyl-sn-glycerol 3-phosphate + CoA (R00851, EC 2.3.1.15). Catalysed by glycerol-3-phosphate O-acyltransferase: plsB (EBN15_19800).
- Phosphatidylserine => 2-Acyl-sn-glycero-3-phosphoserine. Phosphatidylserine + H2O <=> 2-Acyl-sn-glycero-3-phosphoserine + Fatty acid (R04034, EC 3.1.1.32). Catalysed by phospholipase A1/A2: EBN15_06165.
- Phosphatidylethanolamine => Ethanolamine phosphate + 1,2-Diacyl-sn-glycerol. Phosphatidylethanolamine + H2O <=> 1,2-Diacyl-sn-glycerol + Ethanolamine phosphate (R02052, EC 3.1.4.3). Catalysed by phospholipase C: EBN15_13875.
- Phosphatidylethanolamine => 1-Acyl-sn-glycero-3-phosphoethanolamine. Phosphatidylethanolamine + H2O <=> 1-Acyl-sn-glycero-3-phosphoethanolamine + Fatty acid (R02053, EC 3.1.1.4). Catalysed by phospholipase A1/A2: EBN15_06165.
- sn-Glycero-3-phosphoethanolamine => Ethanolamine + sn-Glycerol 3-phosphate. sn-Glycero-3-phosphoethanolamine + H2O <=> Ethanolamine + sn-Glycerol 3-phosphate (R01470, EC 3.1.4.46). Catalysed by glycerophosphoryl diester phosphodiesterase: EBN15_04580, EBN15_19980.
- Phosphatidylethanolamine => 2-Acyl-sn-glycero-3-phosphoethanolamine. Phosphatidylethanolamine + H2O <=> 2-Acyl-sn-glycero-3-phosphoethanolamine + Fatty acid (R02054, EC 3.1.1.32). Catalysed by phospholipase A1/A2: EBN15_06165.
- CDP-diacylglycerol => Phosphatidylglycerophosphate. CDP-diacylglycerol + sn-Glycerol 3-phosphate <=> CMP + Phosphatidylglycerophosphate (R01801, EC 2.7.8.5). Catalysed by CDP-diacylglycerol---glycerol-3-phosphate 3-phosphatidyltransferase: pgsA (EBN15_11220).
- Phosphatidylglycerol => 1,2-Diacyl-sn-glycerol + 1,2-Diacyl-sn-glycerol. Phosphatidylglycerol + H2O <=> 1,2-Diacyl-sn-glycerol + sn-Glycerol 3-phosphate (R02027, EC 3.1.4.3). Catalysed by phospholipase C: EBN15_13875.
- Phosphatidylglycerol => Cardiolipin. 2 Phosphatidylglycerol <=> Cardiolipin + Glycerol (R07390, EC 2.7.8.-). Catalysed by cardiolipin synthase A/B: cls (EBN15_00075), cls (EBN15_00770).

This pathway is Glycerophospholipid metabolism - Xanthomonas cucurbitae.
KEGG pathway xcz00564
Class: Metabolism > Lipid metabolism

Modules complete in this genome:
- Phosphatidylethanolamine (PE) biosynthesis, PA => PS => PE (M00093)
